MapMan bin: Clade-specific metabolism > Brassicaceae > glucosinolate biosynthesis > methylthioalkylmalate isomerase heterodimer
Species: Zea mays
Database: MapMan bin assignment (MapMan store resource 537)
Identifier: 30.1.1.3
Parent bin: Clade-specific metabolism > Brassicaceae > glucosinolate biosynthesis
Child terms with annotated genes: Clade-specific metabolism > Brassicaceae > glucosinolate biosynthesis > methylthioalkylmalate isomerase heterodimer > large subunit (2); Clade-specific metabolism > Brassicaceae > glucosinolate biosynthesis > methylthioalkylmalate isomerase heterodimer > small subunit (1)

Clade-specific metabolism > Brassicaceae > glucosinolate biosynthesis > methylthioalkylmalate isomerase heterodimer > large subunit (2):
LOC100193712, LOC100284902

Clade-specific metabolism > Brassicaceae > glucosinolate biosynthesis > methylthioalkylmalate isomerase heterodimer > small subunit (1):
- LOC100286245 (3-isopropylmalate dehydratase small subunit 2)
